AMP biosynthesis via salvage pathway in Blautia liquoris

Class: Purine metabolism. Proteins placed by automatic annotation (unreviewed entries).

Sub-pathway: AMP from ADP
Step 1 of 1: adenylate kinase (EC 2.7.4.3). Genes: adk (INP51_02060, A0A7M2RIG8)
  AMP + ATP = 2 ADP [RHEA:12973]

Sub-pathway: AMP from adenine
Step 1 of 1: adenine phosphoribosyltransferase (EC 2.4.2.7). Genes: apt (INP51_08020, A0A7M2RL34)
  AMP + diphosphate = 5-phospho-alpha-D-ribose 1-diphosphate + adenine [RHEA:16609]
